Pathway: Fatty acid biosynthesis - Neisseria cinerea
KEGG pathway ncz00061
Organism: Neisseria cinerea (Prokaryotes > Bacteria > Betaproteobacteria > Neisseria)
Projected from a reference pathway through KEGG orthologs, so not all of it need apply to this organism.
Class: Metabolism > Lipid metabolism

## Fatty acid biosynthesis, elongation (module M00083, complete in this genome)
1. Acetyl-[acyl-carrier protein] + Malonyl-[acyl-carrier protein] => Acetoacetyl-[acp]. Acetyl-[acyl-carrier protein] + Malonyl-[acyl-carrier protein] <=> Acetoacetyl-[acp] + CO2 + Acyl-carrier protein (R04355, EC 2.3.1.179, 2.3.1.41). Catalysed by 3-oxoacyl-[acyl-carrier-protein] synthase I: fabF2_2 (NCTC10294_01176); 3-oxoacyl-[acyl-carrier-protein] synthase II: fabF2_1 (NCTC10294_01166), fabF (NCTC10294_01731).
2. Acetoacetyl-[acp] <=> (3R)-3-Hydroxybutanoyl-[acyl-carrier protein]. (3R)-3-Hydroxybutanoyl-[acyl-carrier protein] + NADP+ <=> Acetoacetyl-[acp] + NADPH + H+ (R04533, EC 1.1.1.100). Catalysed by 3-oxoacyl-[acyl-carrier protein] reductase: fabG-1 (NCTC10294_01165), fabG (NCTC10294_01786).
3. (3R)-3-Hydroxybutanoyl-[acyl-carrier protein] <=> But-2-enoyl-[acyl-carrier protein]. (3R)-3-Hydroxybutanoyl-[acyl-carrier protein] <=> But-2-enoyl-[acyl-carrier protein] + H2O (R04428, EC 4.2.1.59). Catalysed by 3-hydroxyacyl-[acyl-carrier-protein] dehydratase: fabZ (NCTC10294_01696).
4. But-2-enoyl-[acyl-carrier protein] <=> Butyryl-[acp]. Butyryl-[acp] + NAD+ <=> But-2-enoyl-[acyl-carrier protein] + NADH + H+ (R04429, EC 1.3.1.9). Catalysed by enoyl-[acyl-carrier protein] reductase I: fabI (NCTC10294_00049). Alternatively: Butyryl-[acp] + NADP+ <=> But-2-enoyl-[acyl-carrier protein] + NADPH + H+ (R04430, EC 1.3.1.10). Catalysed by enoyl-[acyl-carrier protein] reductase I: fabI.
5. Butyryl-[acp] + Malonyl-[acyl-carrier protein] => 3-Oxohexanoyl-[acp]. Butyryl-[acp] + Malonyl-[acyl-carrier protein] <=> 3-Oxohexanoyl-[acp] + CO2 + Acyl-carrier protein (R04952, EC 2.3.1.179, 2.3.1.41). Catalysed by 3-oxoacyl-[acyl-carrier-protein] synthase I: fabF2_2; 3-oxoacyl-[acyl-carrier-protein] synthase II: fabF2_1, fabF.
6. 3-Oxohexanoyl-[acp] <=> (3R)-3-Hydroxyhexanoyl-[acyl-carrier protein]. (3R)-3-Hydroxyhexanoyl-[acyl-carrier protein] + NADP+ <=> 3-Oxohexanoyl-[acp] + NADPH + H+ (R04953, EC 1.1.1.100). Catalysed by 3-oxoacyl-[acyl-carrier protein] reductase: fabG-1, fabG.
7. (3R)-3-Hydroxyhexanoyl-[acyl-carrier protein] <=> trans-Hex-2-enoyl-[acp]. (3R)-3-Hydroxyhexanoyl-[acyl-carrier protein] <=> trans-Hex-2-enoyl-[acp] + H2O (R04954, EC 4.2.1.59). Catalysed by 3-hydroxyacyl-[acyl-carrier-protein] dehydratase: fabZ.
8. trans-Hex-2-enoyl-[acp] <=> Hexanoyl-[acp]. Hexanoyl-[acp] + NAD+ <=> trans-Hex-2-enoyl-[acp] + NADH + H+ (R04955, EC 1.3.1.9). Catalysed by enoyl-[acyl-carrier protein] reductase I: fabI. Alternatively: Hexanoyl-[acp] + NADP+ <=> trans-Hex-2-enoyl-[acp] + NADPH + H+ (R04956, EC 1.3.1.10). Catalysed by enoyl-[acyl-carrier protein] reductase I: fabI.
9. Hexanoyl-[acp] + Malonyl-[acyl-carrier protein] => 3-Oxooctanoyl-[acp]. Hexanoyl-[acp] + Malonyl-[acyl-carrier protein] <=> 3-Oxooctanoyl-[acp] + CO2 + Acyl-carrier protein (R04957, EC 2.3.1.179, 2.3.1.41). Catalysed by 3-oxoacyl-[acyl-carrier-protein] synthase I: fabF2_2; 3-oxoacyl-[acyl-carrier-protein] synthase II: fabF2_1, fabF.
10. 3-Oxooctanoyl-[acp] <=> (3R)-3-Hydroxyoctanoyl-[acyl-carrier protein]. (3R)-3-Hydroxyoctanoyl-[acyl-carrier protein] + NADP+ <=> 3-Oxooctanoyl-[acp] + NADPH + H+ (R04536, EC 1.1.1.100). Catalysed by 3-oxoacyl-[acyl-carrier protein] reductase: fabG-1, fabG.
11. (3R)-3-Hydroxyoctanoyl-[acyl-carrier protein] <=> trans-Oct-2-enoyl-[acp]. (3R)-3-Hydroxyoctanoyl-[acyl-carrier protein] <=> trans-Oct-2-enoyl-[acp] + H2O (R04537, EC 4.2.1.59). Catalysed by 3-hydroxyacyl-[acyl-carrier-protein] dehydratase: fabZ.
12. trans-Oct-2-enoyl-[acp] <=> Octanoyl-[acp]. Octanoyl-[acp] + NAD+ <=> trans-Oct-2-enoyl-[acp] + NADH + H+ (R04958, EC 1.3.1.9). Catalysed by enoyl-[acyl-carrier protein] reductase I: fabI. Alternatively: Octanoyl-[acp] + NADP+ <=> trans-Oct-2-enoyl-[acp] + NADPH + H+ (R04959, EC 1.3.1.10). Catalysed by enoyl-[acyl-carrier protein] reductase I: fabI.
13. Octanoyl-[acp] + Malonyl-[acyl-carrier protein] => 3-Oxodecanoyl-[acp]. Octanoyl-[acp] + Malonyl-[acyl-carrier protein] <=> 3-Oxodecanoyl-[acp] + CO2 + Acyl-carrier protein (R04960, EC 2.3.1.179, 2.3.1.41). Catalysed by 3-oxoacyl-[acyl-carrier-protein] synthase I: fabF2_2; 3-oxoacyl-[acyl-carrier-protein] synthase II: fabF2_1, fabF.
14. 3-Oxodecanoyl-[acp] <=> (3R)-3-Hydroxydecanoyl-[acyl-carrier protein]. (3R)-3-Hydroxydecanoyl-[acyl-carrier protein] + NADP+ <=> 3-Oxodecanoyl-[acp] + NADPH (R04534, EC 1.1.1.100). Catalysed by 3-oxoacyl-[acyl-carrier protein] reductase: fabG-1, fabG.
15. (3R)-3-Hydroxydecanoyl-[acyl-carrier protein] <=> trans-Dec-2-enoyl-[acp]. (3R)-3-Hydroxydecanoyl-[acyl-carrier protein] <=> trans-Dec-2-enoyl-[acp] + H2O (R04535, EC 4.2.1.59). Catalysed by 3-hydroxyacyl-[acyl-carrier-protein] dehydratase: fabZ.
16. trans-Dec-2-enoyl-[acp] <=> Decanoyl-[acp]. Decanoyl-[acp] + NAD+ <=> trans-Dec-2-enoyl-[acp] + NADH + H+ (R04961, EC 1.3.1.9). Catalysed by enoyl-[acyl-carrier protein] reductase I: fabI. Alternatively: Decanoyl-[acp] + NADP+ <=> trans-Dec-2-enoyl-[acp] + NADPH + H+ (R04962, EC 1.3.1.10). Catalysed by enoyl-[acyl-carrier protein] reductase I: fabI.
17. Decanoyl-[acp] + Malonyl-[acyl-carrier protein] => 3-Oxododecanoyl-[acp]. Decanoyl-[acp] + Malonyl-[acyl-carrier protein] <=> 3-Oxododecanoyl-[acp] + CO2 + Acyl-carrier protein (R04963, EC 2.3.1.179, 2.3.1.41). Catalysed by 3-oxoacyl-[acyl-carrier-protein] synthase I: fabF2_2; 3-oxoacyl-[acyl-carrier-protein] synthase II: fabF2_1, fabF.
18. 3-Oxododecanoyl-[acp] <=> (3R)-3-Hydroxydodecanoyl-[acyl-carrier protein]. (3R)-3-Hydroxydodecanoyl-[acyl-carrier protein] + NADP+ <=> 3-Oxododecanoyl-[acp] + NADPH + H+ (R04964, EC 1.1.1.100). Catalysed by 3-oxoacyl-[acyl-carrier protein] reductase: fabG-1, fabG.
19. (3R)-3-Hydroxydodecanoyl-[acyl-carrier protein] <=> trans-Dodec-2-enoyl-[acp]. (3R)-3-Hydroxydodecanoyl-[acyl-carrier protein] <=> trans-Dodec-2-enoyl-[acp] + H2O (R04965, EC 4.2.1.59). Catalysed by 3-hydroxyacyl-[acyl-carrier-protein] dehydratase: fabZ.
20. trans-Dodec-2-enoyl-[acp] <=> Dodecanoyl-[acyl-carrier protein]. Dodecanoyl-[acyl-carrier protein] + NAD+ <=> trans-Dodec-2-enoyl-[acp] + NADH + H+ (R04724, EC 1.3.1.9). Catalysed by enoyl-[acyl-carrier protein] reductase I: fabI. Alternatively: Dodecanoyl-[acyl-carrier protein] + NADP+ <=> trans-Dodec-2-enoyl-[acp] + NADPH + H+ (R04725, EC 1.3.1.10). Catalysed by enoyl-[acyl-carrier protein] reductase I: fabI.
21. Dodecanoyl-[acyl-carrier protein] + Malonyl-[acyl-carrier protein] => 3-Oxotetradecanoyl-[acp]. Dodecanoyl-[acyl-carrier protein] + Malonyl-[acyl-carrier protein] <=> 3-Oxotetradecanoyl-[acp] + CO2 + Acyl-carrier protein (R04726, EC 2.3.1.179, 2.3.1.41). Catalysed by 3-oxoacyl-[acyl-carrier-protein] synthase I: fabF2_2; 3-oxoacyl-[acyl-carrier-protein] synthase II: fabF2_1, fabF.
22. 3-Oxotetradecanoyl-[acp] <=> (3R)-3-Hydroxytetradecanoyl-[acyl-carrier protein]. (3R)-3-Hydroxytetradecanoyl-[acyl-carrier protein] + NADP+ <=> 3-Oxotetradecanoyl-[acp] + NADPH + H+ (R04566, EC 1.1.1.100). Catalysed by 3-oxoacyl-[acyl-carrier protein] reductase: fabG-1, fabG.
23. (3R)-3-Hydroxytetradecanoyl-[acyl-carrier protein] <=> trans-Tetradec-2-enoyl-[acp]. (3R)-3-Hydroxytetradecanoyl-[acyl-carrier protein] <=> trans-Tetradec-2-enoyl-[acp] + H2O (R04568, EC 4.2.1.59). Catalysed by 3-hydroxyacyl-[acyl-carrier-protein] dehydratase: fabZ.
24. trans-Tetradec-2-enoyl-[acp] <=> Tetradecanoyl-[acp]. Tetradecanoyl-[acp] + NAD+ <=> trans-Tetradec-2-enoyl-[acp] + NADH + H+ (R04966, EC 1.3.1.9). Catalysed by enoyl-[acyl-carrier protein] reductase I: fabI. Alternatively: Tetradecanoyl-[acp] + NADP+ <=> trans-Tetradec-2-enoyl-[acp] + NADPH + H+ (R04967, EC 1.3.1.10). Catalysed by enoyl-[acyl-carrier protein] reductase I: fabI.
25. Tetradecanoyl-[acp] + Malonyl-[acyl-carrier protein] => 3-Oxohexadecanoyl-[acp]. Tetradecanoyl-[acp] + Malonyl-[acyl-carrier protein] <=> 3-Oxohexadecanoyl-[acp] + CO2 + Acyl-carrier protein (R04968, EC 2.3.1.179, 2.3.1.41). Catalysed by 3-oxoacyl-[acyl-carrier-protein] synthase I: fabF2_2; 3-oxoacyl-[acyl-carrier-protein] synthase II: fabF2_1, fabF.
26. 3-Oxohexadecanoyl-[acp] <=> (3R)-3-Hydroxypalmitoyl-[acyl-carrier protein]. (3R)-3-Hydroxypalmitoyl-[acyl-carrier protein] + NADP+ <=> 3-Oxohexadecanoyl-[acp] + NADPH + H+ (R04543, EC 1.1.1.100). Catalysed by 3-oxoacyl-[acyl-carrier protein] reductase: fabG-1, fabG.
27. (3R)-3-Hydroxypalmitoyl-[acyl-carrier protein] <=> trans-Hexadec-2-enoyl-[acp]. (3R)-3-Hydroxypalmitoyl-[acyl-carrier protein] <=> trans-Hexadec-2-enoyl-[acp] + H2O (R04544, EC 4.2.1.59). Catalysed by 3-hydroxyacyl-[acyl-carrier-protein] dehydratase: fabZ.
28. trans-Hexadec-2-enoyl-[acp] <=> Hexadecanoyl-[acp]. Hexadecanoyl-[acp] + NAD+ <=> trans-Hexadec-2-enoyl-[acp] + NADH + H+ (R04969, EC 1.3.1.9). Catalysed by enoyl-[acyl-carrier protein] reductase I: fabI. Alternatively: Hexadecanoyl-[acp] + NADP+ <=> trans-Hexadec-2-enoyl-[acp] + NADPH + H+ (R04970, EC 1.3.1.10). Catalysed by enoyl-[acyl-carrier protein] reductase I: fabI.

## Fatty acid biosynthesis, initiation (module M00082, complete in this genome)
1. Acetyl-CoA <=> Malonyl-CoA. ATP + Acetyl-CoA + HCO3- <=> ADP + Orthophosphate + Malonyl-CoA (R00742, EC 6.4.1.2). Catalysed by acetyl-CoA carboxylase, biotin carboxylase subunit: accC (NCTC10294_01321); acetyl-CoA carboxylase carboxyl transferase subunit alpha: accA (NCTC10294_00754); acetyl-CoA carboxylase carboxyl transferase subunit beta: accD (NCTC10294_00312); acetyl-CoA carboxylase biotin carboxyl carrier protein: accB (NCTC10294_01319).
2. Malonyl-CoA => Malonyl-[acyl-carrier protein]. Malonyl-CoA + Acyl-carrier protein <=> CoA + Malonyl-[acyl-carrier protein] (R01626, EC 2.3.1.39). Catalysed by [acyl-carrier-protein] S-malonyltransferase: fabD (NCTC10294_01789).
3. From the substrate of step 1: Acetyl-CoA => Acetyl-[acyl-carrier protein]. Reaction R01624. No gene is listed for this step.
4. Acetyl-[acyl-carrier protein] + Malonyl-[acyl-carrier protein] => Acetoacetyl-[acp]. Reaction R04355 (fabF2_2, fabF2_1, fabF), as in step 1 of module M00083.
Alternative to steps 3-4: Acetyl-CoA + Malonyl-[acyl-carrier protein] => Acetoacetyl-[acp]. Acetyl-CoA + Malonyl-[acyl-carrier protein] <=> Acetoacetyl-[acp] + CoA + CO2 (R10707, EC 2.3.1.180). Catalysed by 3-oxoacyl-[acyl-carrier-protein] synthase III: fabH (NCTC10294_01791).

## Further reactions
Hexadecanoic acid => Palmitoyl-CoA. ATP + Hexadecanoic acid + CoA <=> AMP + Palmitoyl-CoA + Diphosphate (R01280, EC 6.2.1.3). Catalysed by long-chain-fatty-acid---CoA ligase: fadD_1 (NCTC10294_00634), fadD_2 (NCTC10294_01020).
Acyl-[acyl-carrier protein] + Malonyl-[acyl-carrier protein] => 3-Oxoacyl-[acyl-carrier protein]. Acyl-[acyl-carrier protein] + Malonyl-[acyl-carrier protein] <=> 3-Oxoacyl-[acyl-carrier protein] + CO2 + Acyl-carrier protein (R02768, EC 2.3.1.179, 2.3.1.41). Catalysed by 3-oxoacyl-[acyl-carrier-protein] synthase I: fabF2_2; 3-oxoacyl-[acyl-carrier-protein] synthase II: fabF2_1, fabF.
3-Oxoacyl-[acyl-carrier protein] <=> (3R)-3-Hydroxyacyl-[acyl-carrier protein]. (3R)-3-Hydroxyacyl-[acyl-carrier protein] + NADP+ <=> 3-Oxoacyl-[acyl-carrier protein] + NADPH + H+ (R02767, EC 1.1.1.100). Catalysed by 3-oxoacyl-[acyl-carrier protein] reductase: fabG-1, fabG.
(3R)-3-Hydroxyacyl-[acyl-carrier protein] <=> trans-2,3-Dehydroacyl-[acyl-carrier protein]. (3R)-3-Hydroxyacyl-[acyl-carrier protein] <=> trans-2,3-Dehydroacyl-[acyl-carrier protein] + H2O (R10208, EC 4.2.1.59). Catalysed by 3-hydroxyacyl-[acyl-carrier-protein] dehydratase: fabZ.
trans-2,3-Dehydroacyl-[acyl-carrier protein] <=> Acyl-[acyl-carrier protein]. Acyl-[acyl-carrier protein] + NAD+ <=> trans-2,3-Dehydroacyl-[acyl-carrier protein] + NADH + H+ (R01403, EC 1.3.1.9). Catalysed by enoyl-[acyl-carrier protein] reductase I: fabI.
trans-2,3-Dehydroacyl-[acyl-carrier protein] <=> Acyl-[acyl-carrier protein]. Acyl-[acyl-carrier protein] + NADP+ <=> trans-2,3-Dehydroacyl-[acyl-carrier protein] + NADPH + H+ (R01404, EC 1.3.1.10). Catalysed by enoyl-[acyl-carrier protein] reductase I: fabI.
Hexadecanoyl-[acp] + Malonyl-[acyl-carrier protein] => 3-Oxostearoyl-[acp]. Hexadecanoyl-[acp] + Malonyl-[acyl-carrier protein] <=> 3-Oxostearoyl-[acp] + Acyl-carrier protein + CO2 (R07762, EC 2.3.1.179, 2.3.1.41). Catalysed by 3-oxoacyl-[acyl-carrier-protein] synthase I: fabF2_2; 3-oxoacyl-[acyl-carrier-protein] synthase II: fabF2_1, fabF.
3-Oxostearoyl-[acp] <=> (3R)-3-Hydroxyoctadecanoyl-[acyl-carrier protein]. 3-Oxostearoyl-[acp] + NADPH + H+ <=> (3R)-3-Hydroxyoctadecanoyl-[acyl-carrier protein] + NADP+ (R07763, EC 1.1.1.100). Catalysed by 3-oxoacyl-[acyl-carrier protein] reductase: fabG-1, fabG.
(3R)-3-Hydroxyoctadecanoyl-[acyl-carrier protein] <=> (2E)-Octadecenoyl-[acp]. (3R)-3-Hydroxyoctadecanoyl-[acyl-carrier protein] <=> (2E)-Octadecenoyl-[acp] + H2O (R07764, EC 2.3.1.-, 4.2.1.-). Catalysed by 3-hydroxyacyl-[acyl-carrier-protein] dehydratase: fabZ.
(2E)-Octadecenoyl-[acp] <=> Octadecanoyl-[acyl-carrier protein]. (2E)-Octadecenoyl-[acp] + NADH + H+ <=> Octadecanoyl-[acyl-carrier protein] + NAD+ (R07765, EC 1.3.1.9). Catalysed by enoyl-[acyl-carrier protein] reductase I: fabI.
Long-chain fatty acid => Long-chain acyl-CoA. ATP + Long-chain fatty acid + CoA <=> AMP + Diphosphate + Long-chain acyl-CoA (R00390, EC 6.2.1.3). Catalysed by long-chain-fatty-acid---CoA ligase: fadD_1, fadD_2.

## Other genes on the map
acpP_1 (NCTC10294_01160): acyl carrier protein [K02078]
NCTC10294_01161: acyl carrier protein [K02078]
acpP_2 (NCTC10294_01732): acyl carrier protein [K02078]

## Modules complete in this genome
beta-Oxidation, acyl-CoA synthesis (M00086)
Fatty acid biosynthesis, initiation (M00082)
Fatty acid biosynthesis, elongation (M00083)
